Organism: Streptomyces xiamenensis. Proteins placed by automatic annotation (unreviewed entries).

Member: aldose 1-epimerase (EC 5.1.3.3). Genes: SXIM_02720 (A0A0F7CMS2), SXIM_13470 (A0A0F7CND7)
  alpha-D-glucose = beta-D-glucose [RHEA:10264]

Pathway: hexose metabolism (carbohydrate metabolism) in Streptomyces xiamenensis.
